Pathway: Fructose and mannose metabolism - Rhodopseudomonas sp. BAL398
KEGG pathway rhol00051
Organism: Rhodopseudomonas sp. BAL398 (Prokaryotes > Bacteria > Alphaproteobacteria > Rhodopseudomonas)
Genes are placed on KEGG's reference pathway by orthology. The organism may not use every step.
Only part of this genome's gene assignments is listed here.
Class: Metabolism > Carbohydrate metabolism

GDP-D-Rha biosynthesis, GDP-Man => GDP-D-Rha (module M01018, complete in this genome):
1. GDP-mannose => GDP-4-dehydro-6-deoxy-D-mannose. GDP-mannose <=> GDP-4-dehydro-6-deoxy-D-mannose + H2O (R00888, EC 4.2.1.47). Catalysed by GDPmannose 4,6-dehydratase: gmd (RBJ75_13410).
2. GDP-4-dehydro-6-deoxy-D-mannose <=> GDP-6-deoxy-D-mannose. GDP-6-deoxy-D-mannose + NAD+ <=> GDP-4-dehydro-6-deoxy-D-mannose + NADH + H+ (R03397, EC 1.1.1.281). Catalysed by GDP-4-dehydro-6-deoxy-D-mannose reductase: RBJ75_13405. Alternatively: GDP-6-deoxy-D-mannose + NADP+ <=> GDP-4-dehydro-6-deoxy-D-mannose + NADPH + H+ (R03399, EC 1.1.1.281). Catalysed by GDP-4-dehydro-6-deoxy-D-mannose reductase: RBJ75_13405.

GDP-Man biosynthesis, Fru-6P => GDP-Man (module M01000, complete in this genome):
1. D-Fructose 6-phosphate <=> D-Mannose 6-phosphate. D-Mannose 6-phosphate <=> D-Fructose 6-phosphate (R00772, EC 5.3.1.8). Catalysed by mannose-1-phosphate guanylyltransferase / mannose-6-phosphate isomerase: RBJ75_13355.
2. D-Mannose 6-phosphate <=> D-Mannose 1-phosphate. Reaction R01818.
3. D-Mannose 1-phosphate => GDP-mannose. GTP + D-Mannose 1-phosphate <=> Diphosphate + GDP-mannose (R00885, EC 2.7.7.13). Catalysed by mannose-1-phosphate guanylyltransferase / mannose-6-phosphate isomerase: RBJ75_13355.

Further reactions:
- D-Fructose 1,6-bisphosphate => D-Fructose 6-phosphate. D-Fructose 1,6-bisphosphate + H2O <=> D-Fructose 6-phosphate + Orthophosphate (R00762, EC 3.1.3.11). Catalysed by fructose-1,6-bisphosphatase I: RBJ75_12975; fructose-1,6-bisphosphatase II / sedoheptulose-1,7-bisphosphatase: glpX (RBJ75_04030).
- D-Fructose 1,6-bisphosphate <=> D-Glyceraldehyde 3-phosphate. D-Fructose 1,6-bisphosphate <=> Glycerone phosphate + D-Glyceraldehyde 3-phosphate (R01068, EC 4.1.2.13). Catalysed by fructose-bisphosphate aldolase, class II: fba (RBJ75_12965), fba (RBJ75_23175).
- D-Glyceraldehyde 3-phosphate <=> Glycerone phosphate (R01015, EC 5.3.1.1). Catalysed by triosephosphate isomerase (TIM): tpiA (RBJ75_06210).
- D-Fructose 1-phosphate <=> Glycerone phosphate + D-Glyceraldehyde (R02568, EC 4.1.2.13). Catalysed by fructose-bisphosphate aldolase, class II: fba.

Modules complete in this genome:
- GDP-Man biosynthesis, Fru-6P => GDP-Man (M01000)
- GDP-D-Rha biosynthesis, GDP-Man => GDP-D-Rha (M01018)
